L-cysteine biosynthesis in Pseudolactococcus insecticola

Class: Amino-acid biosynthesis. Proteins placed by automatic annotation (unreviewed entries).

Sub-pathway: L-cysteine from L-serine
Step 1 of 2: serine O-acetyltransferase (EC 2.3.1.30). Genes: cysE (Hs20B_13140, A0A6A0B7M6)
  L-serine + acetyl-CoA = O-acetyl-L-serine + CoA [RHEA:24560]
Step 2 of 2: cysteine synthase (EC 2.5.1.47). Genes: cysM (Hs20B_11300, A0A6A0B672)
  O-acetyl-L-serine + hydrogen sulfide = L-cysteine + acetate [RHEA:14829]
